L-threonine biosynthesis in Sphingomonas populi

Class: Amino-acid biosynthesis. Proteins placed by automatic annotation (unreviewed entries).

Sub-pathway: L-threonine from L-aspartate
Step 1 of 5: aspartate kinase (EC 2.7.2.4). Genes: EWE75_21400 (A0A4Q6XLL4)
  L-aspartate + ATP = 4-phospho-L-aspartate + ADP [RHEA:23776]
Step 2 of 5: aspartate-semialdehyde dehydrogenase (EC 1.2.1.11). Genes: asd (EWE75_16435, A0A4Q6Y2A3), asd (EWE75_14680, A0A4V2DD46)
  L-aspartate 4-semialdehyde + phosphate + NADP(+) = 4-phospho-L-aspartate + NADPH + H(+) [RHEA:24284]
Step 4 of 5: homoserine kinase (EC 2.7.1.39). Genes: thrB (EWE75_08595, A0A4Q6XW40)
  L-homoserine + ATP = O-phospho-L-homoserine + ADP + H(+) [RHEA:13985]
Step 5 of 5: threonine synthase (EC 4.2.3.1). Genes: EWE75_04380 (A0A4Q6XZF6)
  O-phospho-L-homoserine + H2O = L-threonine + phosphate [RHEA:10840]

Not placed at a step:
Other members. Genes: EWE75_16440 (A0A4V2DD13)
